Bacterial secretion system - Vibrio mediterranei
KEGG pathway vsh03070
Organism: Vibrio mediterranei (Prokaryotes > Bacteria > other Gammaproteobacteria > Vibrio)
Genes are placed on KEGG's reference pathway by orthology. The organism may not use every step.
Class: Environmental Information Processing > Membrane transport

Gram-negative bacteria secrete a wide range of proteins whose functions include biogenesis of organelles, such as pilli and flagella, nutrient acquisition, virulence, and efflux of drugs and other toxins. Six distinct secretion systems have been shown to mediate protein export through the inner and outer membranes of Gram-negative bacteria. These pathways are highly conserved throughout the Gram-negative bacterial species. In Gram-positive bacteria, secreted proteins are commonly translocated across the single membrane by the Sec pathway or the two-arginine (Tat) pathway.

Genes
- BSZ05_04080: outer membrane channel protein TolC [K12340]
- BSZ05_14200: hypothetical protein [K12340]
- BSZ05_14755: ABC transporter permease [K12340]
- BSZ05_17345: outer membrane channel protein TolC [K12340]
- BSZ05_24320: hypothetical protein [K12340]
- BSZ05_18370: hypothetical protein [K11003]
- BSZ05_18365: hypothetical protein [K11004]
- BSZ05_07180: type II secretion system protein GspD [K02453]
- BSZ05_07175: type II secretion system protein GspC [K02452]
- BSZ05_07190: type II secretion system protein GspF [K02455]
- BSZ05_07195: type II secretion system protein GspG [K02456]
- BSZ05_07200: type II secretion system protein GspH [K02457]
- BSZ05_07205: type II secretion system protein GspI [K02458]
- BSZ05_07210: type II secretion system protein GspJ [K02459]
- BSZ05_07215: general secretion pathway protein GspK [K02460]
- BSZ05_07220: type II secretion system protein GspL [K02461]
- BSZ05_07225: general secretion pathway protein GspM [K02462]
- BSZ05_07185: type II secretion system protein GspE [K02454; EC 7.4.2.8]
- BSZ05_03210: protein-export membrane protein SecD [K03072]
- BSZ05_17605: protein-export membrane protein SecD [K03072]
- BSZ05_24585: protein-export membrane protein SecD [K03072]
- BSZ05_03205: protein-export membrane protein SecF [K03074]
- BSZ05_17610: protein-export membrane protein SecF [K03074]
- BSZ05_24580: protein-export membrane protein SecF [K03074]
- BSZ05_05520: preprotein translocase subunit SecE [K03073]
- BSZ05_09565: preprotein translocase subunit SecG [K03075]
- BSZ05_08040: preprotein translocase subunit SecY [K03076]
- BSZ05_03215: preprotein translocase subunit YajC [K03210]
- BSZ05_06305: membrane protein insertase YidC [K03217]
- BSZ05_03625: preprotein translocase subunit SecA [K03070; EC 7.4.2.8]
- BSZ05_05675: signal recognition particle-docking protein FtsY [K03110]
- BSZ05_07645: protein-export chaperone SecB [K03071]
- BSZ05_04210: signal recognition particle protein [K03106; EC 3.6.5.4]
- tatA (BSZ05_06950): Sec-independent protein translocase TatA [K03116]
- BSZ05_06955: twin arginine-targeting protein translocase TatB [K03117]
- BSZ05_06960: twin arginine-targeting protein translocase TatC [K03118]
- BSZ05_26400: hypothetical protein [K03194]
- BSZ05_26665: hypothetical protein [K03194]
- BSZ05_15675: type IV secretion protein Rhs [K11904]
- BSZ05_15695: hypothetical protein [K11903]
- BSZ05_15755: type VI secretion system-associated lipoprotein [K11906]
- BSZ05_15770: type VI secretion protein IcmF [K11891]
- BSZ05_15765: hypothetical protein [K11892]
- BSZ05_15730: ClpV1 family T6SS ATPase [K11907]
